Organism: Panicum hallii
Source: MapMan bin assignment (PLAZA 5.0)

Genes assigned to this bin (6):
Pahal.2G365700, Pahal.2G418700, Pahal.9G158400, Pahal.9G158900, Pahal.9G237800, Pahal.9G291600

MapMan bin: Solute transport > carrier-mediated transport > MFS superfamily > OCT family > nicotinate transporter (NiaP)
Identifier: 24.2.2.3.1
Parent bin: Solute transport > carrier-mediated transport > MFS superfamily > OCT family
